Organism: Arabis alpina
Source: PlantRegMap (part 3 of 4)
Method: promoter scan with the factor's binding motif, no further support

Genes with the motif in their promoter, continued:
AALP_AA5G266300, AALP_AA5G267300, AALP_AA5G267700, AALP_AA5G268200, AALP_AA5G268700, AALP_AA5G269000, AALP_AA5G269300, AALP_AA5G269600, AALP_AA5G270000, AALP_AA5G270100, AALP_AA5G270700, AALP_AA5G270800, AALP_AA5G271200, AALP_AA5G272100, AALP_AA5G272200, AALP_AA5G272500, AALP_AA5G273200, AALP_AA5G273300, AALP_AA5G273900, AALP_AA5G274200, AALP_AA5G274700, AALP_AA5G276100, AALP_AA5G276200, AALP_AA5G276400, AALP_AA5G277400,
AALP_AA5G278100, AALP_AA5G279100, AALP_AA5G279300, AALP_AA5G280000, AALP_AA5G280400, AALP_AA5G280800, AALP_AA5G281400, AALP_AA5G281700, AALP_AA5G283000, AALP_AA5G283300, AALP_AA5G284200, AALP_AA5G284500, AALP_AA5G286100, AALP_AA5G286400, AALP_AA5G287000, AALP_AA5G287600, AALP_AA5G288500, AALP_AA5G288600, AALP_AA5G288700, AALP_AA5G289800, AALP_AA5G290100, AALP_AA5G290800, AALP_AA5G290900, AALP_AA5G291000, AALP_AA5G292000,
AALP_AA5G292100, AALP_AA5G292700, AALP_AA5G293000, AALP_AA5G293100, AALP_AA5G293400, AALP_AA6G000200, AALP_AA6G000700, AALP_AA6G000900, AALP_AA6G001100, AALP_AA6G001300, AALP_AA6G001400, AALP_AA6G001600, AALP_AA6G001700, AALP_AA6G004300, AALP_AA6G005100, AALP_AA6G006000, AALP_AA6G006100, AALP_AA6G007500, AALP_AA6G007600, AALP_AA6G007800, AALP_AA6G008000, AALP_AA6G008100, AALP_AA6G008400, AALP_AA6G008500, AALP_AA6G008700,
AALP_AA6G008800, AALP_AA6G009400, AALP_AA6G009900, AALP_AA6G010000, AALP_AA6G011000, AALP_AA6G011900, AALP_AA6G012300, AALP_AA6G012400, AALP_AA6G012700, AALP_AA6G013400, AALP_AA6G013800, AALP_AA6G013900, AALP_AA6G014300, AALP_AA6G015700, AALP_AA6G015900, AALP_AA6G016000, AALP_AA6G016400, AALP_AA6G017000, AALP_AA6G017700, AALP_AA6G017800, AALP_AA6G017900, AALP_AA6G019000, AALP_AA6G019100, AALP_AA6G019700, AALP_AA6G020100,
AALP_AA6G021200, AALP_AA6G021600, AALP_AA6G022700, AALP_AA6G023100, AALP_AA6G023200, AALP_AA6G023300, AALP_AA6G023400, AALP_AA6G023700, AALP_AA6G023900, AALP_AA6G024400, AALP_AA6G025200, AALP_AA6G025300, AALP_AA6G025800, AALP_AA6G026100, AALP_AA6G027900, AALP_AA6G028300, AALP_AA6G028800, AALP_AA6G028900, AALP_AA6G029100, AALP_AA6G029200, AALP_AA6G030500, AALP_AA6G030900, AALP_AA6G032700, AALP_AA6G033000, AALP_AA6G034000,
AALP_AA6G034900, AALP_AA6G035300, AALP_AA6G035400, AALP_AA6G036900, AALP_AA6G037600, AALP_AA6G037700, AALP_AA6G038200, AALP_AA6G038300, AALP_AA6G038600, AALP_AA6G039400, AALP_AA6G039600, AALP_AA6G040000, AALP_AA6G040600, AALP_AA6G041300, AALP_AA6G041400, AALP_AA6G042000, AALP_AA6G042100, AALP_AA6G042500, AALP_AA6G042800, AALP_AA6G043100, AALP_AA6G043200, AALP_AA6G044200, AALP_AA6G044300, AALP_AA6G044600, AALP_AA6G044700,
AALP_AA6G045200, AALP_AA6G045800, AALP_AA6G045900, AALP_AA6G046100, AALP_AA6G046500, AALP_AA6G047200, AALP_AA6G047700, AALP_AA6G047800, AALP_AA6G048100, AALP_AA6G048800, AALP_AA6G049800, AALP_AA6G050300, AALP_AA6G050400, AALP_AA6G050600, AALP_AA6G051500, AALP_AA6G051600, AALP_AA6G052200, AALP_AA6G052300, AALP_AA6G053100, AALP_AA6G053200, AALP_AA6G053600, AALP_AA6G054000, AALP_AA6G054200, AALP_AA6G054300, AALP_AA6G054500,
AALP_AA6G054800, AALP_AA6G055300, AALP_AA6G056100, AALP_AA6G057500, AALP_AA6G058100, AALP_AA6G058200, AALP_AA6G058300, AALP_AA6G059600, AALP_AA6G059900, AALP_AA6G060200, AALP_AA6G061000, AALP_AA6G061600, AALP_AA6G062100, AALP_AA6G062400, AALP_AA6G063100, AALP_AA6G064000, AALP_AA6G064100, AALP_AA6G065900, AALP_AA6G066900, AALP_AA6G067000, AALP_AA6G067100, AALP_AA6G067200, AALP_AA6G067900, AALP_AA6G068900, AALP_AA6G069100,
AALP_AA6G069400, AALP_AA6G069600, AALP_AA6G069700, AALP_AA6G070200, AALP_AA6G070700, AALP_AA6G071400, AALP_AA6G072000, AALP_AA6G072400, AALP_AA6G072900, AALP_AA6G073100, AALP_AA6G073200, AALP_AA6G073300, AALP_AA6G074800, AALP_AA6G076500, AALP_AA6G077400, AALP_AA6G077500, AALP_AA6G078100, AALP_AA6G079000, AALP_AA6G079100, AALP_AA6G079600, AALP_AA6G079700, AALP_AA6G080100, AALP_AA6G082200, AALP_AA6G082500, AALP_AA6G082600,
AALP_AA6G083200, AALP_AA6G083800, AALP_AA6G083900, AALP_AA6G086500, AALP_AA6G086600, AALP_AA6G086700, AALP_AA6G087000, AALP_AA6G087200, AALP_AA6G087900, AALP_AA6G088200, AALP_AA6G088300, AALP_AA6G088400, AALP_AA6G088600, AALP_AA6G089000, AALP_AA6G090300, AALP_AA6G090400, AALP_AA6G091000, AALP_AA6G091600, AALP_AA6G092600, AALP_AA6G092900, AALP_AA6G093800, AALP_AA6G094400, AALP_AA6G094700, AALP_AA6G095900, AALP_AA6G096000,
AALP_AA6G096200, AALP_AA6G096400, AALP_AA6G096500, AALP_AA6G098000, AALP_AA6G098600, AALP_AA6G098700, AALP_AA6G099500, AALP_AA6G100800, AALP_AA6G100900, AALP_AA6G101000, AALP_AA6G101200, AALP_AA6G101900, AALP_AA6G102100, AALP_AA6G102500, AALP_AA6G102800, AALP_AA6G103300, AALP_AA6G104600, AALP_AA6G105100, AALP_AA6G106600, AALP_AA6G106700, AALP_AA6G109100, AALP_AA6G109600, AALP_AA6G110000, AALP_AA6G110200, AALP_AA6G111300,
AALP_AA6G112100, AALP_AA6G112200, AALP_AA6G112300, AALP_AA6G113000, AALP_AA6G113700, AALP_AA6G114200, AALP_AA6G115300, AALP_AA6G115700, AALP_AA6G116400, AALP_AA6G116500, AALP_AA6G117100, AALP_AA6G117300, AALP_AA6G117500, AALP_AA6G117600, AALP_AA6G118100, AALP_AA6G118600, AALP_AA6G119200, AALP_AA6G120400, AALP_AA6G120500, AALP_AA6G121200, AALP_AA6G121800, AALP_AA6G122400, AALP_AA6G122600, AALP_AA6G122900, AALP_AA6G123600,
AALP_AA6G124300, AALP_AA6G124500, AALP_AA6G125000, AALP_AA6G125100, AALP_AA6G125400, AALP_AA6G126400, AALP_AA6G126700, AALP_AA6G127300, AALP_AA6G127500, AALP_AA6G127700, AALP_AA6G128300, AALP_AA6G129100, AALP_AA6G132100, AALP_AA6G132200, AALP_AA6G132700, AALP_AA6G133000, AALP_AA6G133800, AALP_AA6G133900, AALP_AA6G134700, AALP_AA6G134900, AALP_AA6G135700, AALP_AA6G135800, AALP_AA6G136100, AALP_AA6G136500, AALP_AA6G137200,
AALP_AA6G137500, AALP_AA6G137600, AALP_AA6G138000, AALP_AA6G138300, AALP_AA6G138600, AALP_AA6G138700, AALP_AA6G139900, AALP_AA6G141000, AALP_AA6G141100, AALP_AA6G142100, AALP_AA6G142300, AALP_AA6G142400, AALP_AA6G142500, AALP_AA6G143100, AALP_AA6G143400, AALP_AA6G143600, AALP_AA6G144200, AALP_AA6G144500, AALP_AA6G144600, AALP_AA6G145100, AALP_AA6G145300, AALP_AA6G145700, AALP_AA6G145900, AALP_AA6G146000, AALP_AA6G146500,
AALP_AA6G147000, AALP_AA6G147400, AALP_AA6G148100, AALP_AA6G148400, AALP_AA6G148700, AALP_AA6G148800, AALP_AA6G148900, AALP_AA6G149100, AALP_AA6G149300, AALP_AA6G149600, AALP_AA6G150500, AALP_AA6G150600, AALP_AA6G150700, AALP_AA6G150900, AALP_AA6G151800, AALP_AA6G151900, AALP_AA6G152100, AALP_AA6G152200, AALP_AA6G152400, AALP_AA6G153000, AALP_AA6G153100, AALP_AA6G153200, AALP_AA6G154600, AALP_AA6G154700, AALP_AA6G154900,
AALP_AA6G155500, AALP_AA6G155900, AALP_AA6G156100, AALP_AA6G156200, AALP_AA6G156600, AALP_AA6G157400, AALP_AA6G158200, AALP_AA6G158500, AALP_AA6G158600, AALP_AA6G159000, AALP_AA6G159300, AALP_AA6G160100, AALP_AA6G160300, AALP_AA6G161100, AALP_AA6G161300, AALP_AA6G161700, AALP_AA6G162700, AALP_AA6G162800, AALP_AA6G164800, AALP_AA6G165000, AALP_AA6G167600, AALP_AA6G167900, AALP_AA6G168000, AALP_AA6G169000, AALP_AA6G169400,
AALP_AA6G170300, AALP_AA6G170400, AALP_AA6G171000, AALP_AA6G171700, AALP_AA6G172400, AALP_AA6G172800, AALP_AA6G175100, AALP_AA6G175200, AALP_AA6G175400, AALP_AA6G176300, AALP_AA6G176400, AALP_AA6G176700, AALP_AA6G177200, AALP_AA6G177300, AALP_AA6G178100, AALP_AA6G178900, AALP_AA6G179100, AALP_AA6G179300, AALP_AA6G180300, AALP_AA6G181300, AALP_AA6G181600, AALP_AA6G181700, AALP_AA6G181900, AALP_AA6G182400, AALP_AA6G183500,
AALP_AA6G183700, AALP_AA6G184400, AALP_AA6G185100, AALP_AA6G185700, AALP_AA6G186100, AALP_AA6G186200, AALP_AA6G186600, AALP_AA6G186700, AALP_AA6G187000, AALP_AA6G187200, AALP_AA6G187400, AALP_AA6G187500, AALP_AA6G188200, AALP_AA6G188600, AALP_AA6G189300, AALP_AA6G189500, AALP_AA6G189600, AALP_AA6G189900, AALP_AA6G190000, AALP_AA6G190600, AALP_AA6G190900, AALP_AA6G191200, AALP_AA6G191300, AALP_AA6G192200, AALP_AA6G192300,
AALP_AA6G192400, AALP_AA6G192600, AALP_AA6G192800, AALP_AA6G193200, AALP_AA6G193900, AALP_AA6G194600, AALP_AA6G195100, AALP_AA6G195700, AALP_AA6G196200, AALP_AA6G196300, AALP_AA6G196600, AALP_AA6G197200, AALP_AA6G198000, AALP_AA6G199500, AALP_AA6G199600, AALP_AA6G200000, AALP_AA6G200500, AALP_AA6G201500, AALP_AA6G201600, AALP_AA6G202400, AALP_AA6G203300, AALP_AA6G203900, AALP_AA6G204700, AALP_AA6G206100, AALP_AA6G206900,
AALP_AA6G207300, AALP_AA6G207400, AALP_AA6G208200, AALP_AA6G208300, AALP_AA6G208600, AALP_AA6G208700, AALP_AA6G210100, AALP_AA6G210400, AALP_AA6G211100, AALP_AA6G211400, AALP_AA6G212200, AALP_AA6G212700, AALP_AA6G213100, AALP_AA6G213500, AALP_AA6G213700, AALP_AA6G214700, AALP_AA6G215100, AALP_AA6G215200, AALP_AA6G215400, AALP_AA6G216000, AALP_AA6G217300, AALP_AA6G217500, AALP_AA6G218300, AALP_AA6G218400, AALP_AA6G220300,
AALP_AA6G221100, AALP_AA6G222200, AALP_AA6G223000, AALP_AA6G223100, AALP_AA6G223200, AALP_AA6G223300, AALP_AA6G223400, AALP_AA6G223500, AALP_AA6G223600, AALP_AA6G223700, AALP_AA6G223900, AALP_AA6G224800, AALP_AA6G225100, AALP_AA6G225300, AALP_AA6G226000, AALP_AA6G226500, AALP_AA6G227500, AALP_AA6G227700, AALP_AA6G227800, AALP_AA6G227900, AALP_AA6G228700, AALP_AA6G228900, AALP_AA6G229500, AALP_AA6G229900, AALP_AA6G230600,
AALP_AA6G231100, AALP_AA6G231300, AALP_AA6G231500, AALP_AA6G231700, AALP_AA6G232800, AALP_AA6G232900, AALP_AA6G233300, AALP_AA6G233500, AALP_AA6G234000, AALP_AA6G234100, AALP_AA6G234300, AALP_AA6G235000, AALP_AA6G235200, AALP_AA6G235300, AALP_AA6G235400, AALP_AA6G235600, AALP_AA6G236100, AALP_AA6G236700, AALP_AA6G237200, AALP_AA6G237300, AALP_AA6G238000, AALP_AA6G238300, AALP_AA6G238400, AALP_AA6G239900, AALP_AA6G240300,
AALP_AA6G240400, AALP_AA6G241000, AALP_AA6G241300, AALP_AA6G242700, AALP_AA6G242800, AALP_AA6G242900, AALP_AA6G243000, AALP_AA6G243200, AALP_AA6G243300, AALP_AA6G243900, AALP_AA6G244600, AALP_AA6G246600, AALP_AA6G246800, AALP_AA6G247800, AALP_AA6G248100, AALP_AA6G248300, AALP_AA6G250000, AALP_AA6G250200, AALP_AA6G251000, AALP_AA6G251400, AALP_AA6G252100, AALP_AA6G253200, AALP_AA6G253300, AALP_AA6G253900, AALP_AA6G254300,
AALP_AA6G254400, AALP_AA6G255200, AALP_AA6G255700, AALP_AA6G256000, AALP_AA6G256400, AALP_AA6G257000, AALP_AA6G257300, AALP_AA6G257600, AALP_AA6G257800, AALP_AA6G258100, AALP_AA6G258700, AALP_AA6G259000, AALP_AA6G259400, AALP_AA6G260700, AALP_AA6G261000, AALP_AA6G261300, AALP_AA6G261500, AALP_AA6G261900, AALP_AA6G262100, AALP_AA6G262800, AALP_AA6G262900, AALP_AA6G263100, AALP_AA6G263900, AALP_AA6G264600, AALP_AA6G264700,
AALP_AA6G265100, AALP_AA6G265200, AALP_AA6G265400, AALP_AA6G265500, AALP_AA6G265700, AALP_AA6G266600, AALP_AA6G267500, AALP_AA6G268700, AALP_AA6G269700, AALP_AA6G271600, AALP_AA6G272100, AALP_AA6G272200, AALP_AA6G272800, AALP_AA6G273400, AALP_AA6G274200, AALP_AA6G274800, AALP_AA6G274900, AALP_AA6G275000, AALP_AA6G275600, AALP_AA6G276000, AALP_AA6G277000, AALP_AA6G277100, AALP_AA6G278100, AALP_AA6G278200, AALP_AA6G278500,
AALP_AA6G278800, AALP_AA6G279800, AALP_AA6G280100, AALP_AA6G280300, AALP_AA6G280500, AALP_AA6G281200, AALP_AA6G281800, AALP_AA6G282700, AALP_AA6G283200, AALP_AA6G284000, AALP_AA6G285200, AALP_AA6G285300, AALP_AA6G285400, AALP_AA6G285500, AALP_AA6G285600, AALP_AA6G285800, AALP_AA6G287000, AALP_AA6G287100, AALP_AA6G287300, AALP_AA6G289100, AALP_AA6G290200, AALP_AA6G290600, AALP_AA6G290800, AALP_AA6G291100, AALP_AA6G291200,
AALP_AA6G291400, AALP_AA6G292400, AALP_AA6G292500, AALP_AA6G292900, AALP_AA6G294200, AALP_AA6G294800, AALP_AA6G295000, AALP_AA6G295100, AALP_AA6G295300, AALP_AA6G295500, AALP_AA6G295800, AALP_AA6G295900, AALP_AA6G296000, AALP_AA6G296200, AALP_AA6G296300, AALP_AA6G296600, AALP_AA6G297500, AALP_AA6G298900, AALP_AA6G299400, AALP_AA6G299900, AALP_AA6G300000, AALP_AA6G300100, AALP_AA6G300600, AALP_AA6G300800, AALP_AA6G301000,
AALP_AA6G301100, AALP_AA6G301200, AALP_AA6G301400, AALP_AA6G301600, AALP_AA6G301900, AALP_AA6G302000, AALP_AA6G303400, AALP_AA6G304300, AALP_AA6G304600, AALP_AA6G305000, AALP_AA6G305100, AALP_AA6G305500, AALP_AA6G306800, AALP_AA6G306900, AALP_AA6G307800, AALP_AA6G307900, AALP_AA6G308000, AALP_AA6G308400, AALP_AA6G308600, AALP_AA6G308700, AALP_AA6G309400, AALP_AA6G309600, AALP_AA6G309700, AALP_AA6G310100, AALP_AA6G310400,
AALP_AA6G310700, AALP_AA6G311000, AALP_AA6G311200, AALP_AA6G311300, AALP_AA6G311400, AALP_AA6G311600, AALP_AA6G311700, AALP_AA6G311800, AALP_AA6G311900, AALP_AA6G313100, AALP_AA6G313200, AALP_AA6G313300, AALP_AA6G313500, AALP_AA6G314300, AALP_AA6G314400, AALP_AA6G315300, AALP_AA6G315500, AALP_AA6G316000, AALP_AA6G316600, AALP_AA6G316800, AALP_AA6G317600, AALP_AA6G318500, AALP_AA6G318700, AALP_AA6G318800, AALP_AA6G319000,
AALP_AA6G319300, AALP_AA6G319400, AALP_AA6G319500, AALP_AA6G320200, AALP_AA6G320300, AALP_AA6G320500, AALP_AA6G321000, AALP_AA6G321300, AALP_AA6G321700, AALP_AA6G322100, AALP_AA6G322600, AALP_AA6G322800, AALP_AA6G323400, AALP_AA6G324000, AALP_AA6G324100, AALP_AA6G324200, AALP_AA6G324400, AALP_AA6G326500, AALP_AA6G327400, AALP_AA6G328500, AALP_AA6G328900, AALP_AA6G329100, AALP_AA6G329200, AALP_AA6G329300, AALP_AA6G329800,
AALP_AA6G330300, AALP_AA6G330700, AALP_AA6G331200, AALP_AA6G331400, AALP_AA6G331800, AALP_AA6G332400, AALP_AA6G332800, AALP_AA6G333400, AALP_AA6G333500, AALP_AA6G333800, AALP_AA6G334000, AALP_AA6G334100, AALP_AA6G334800, AALP_AA6G335400, AALP_AA6G335600, AALP_AA6G335700, AALP_AA6G336500, AALP_AA6G337300, AALP_AA6G338000, AALP_AA6G338300, AALP_AA6G338500, AALP_AA6G338800, AALP_AA6G339100, AALP_AA6G339700, AALP_AA6G341100,
AALP_AA6G341200, AALP_AA6G341900, AALP_AA6G342800, AALP_AA6G342900, AALP_AA6G343300, AALP_AA6G343800, AALP_AA6G344100, AALP_AA6G345400, AALP_AA6G345900, AALP_AA6G347500, AALP_AA6G348900, AALP_AA6G349000, AALP_AA6G349600, AALP_AA6G350100, AALP_AA6G350200, AALP_AA6G351700, AALP_AA6G351800, AALP_AA6G352100, AALP_AA6G352400, AALP_AA6G353100, AALP_AA6G353300, AALP_AA6G353500, AALP_AA6G353600, AALP_AA6G353800, AALP_AA6G353900,
AALP_AA6G354000, AALP_AA6G354400, AALP_AA6G356000, AALP_AA6G357800, AALP_AA6G358100, AALP_AA6G359200, AALP_AA6G360000, AALP_AA6G360300, AALP_AA6G360400, AALP_AA6G360600, AALP_AA7G000500, AALP_AA7G000700, AALP_AA7G000900, AALP_AA7G001900, AALP_AA7G002300, AALP_AA7G002400, AALP_AA7G002800, AALP_AA7G002900, AALP_AA7G003400, AALP_AA7G004500, AALP_AA7G004900, AALP_AA7G005600, AALP_AA7G006100, AALP_AA7G006500, AALP_AA7G007100,
AALP_AA7G007300, AALP_AA7G007600, AALP_AA7G008400, AALP_AA7G008600, AALP_AA7G008800, AALP_AA7G009000, AALP_AA7G009400, AALP_AA7G010300, AALP_AA7G010400, AALP_AA7G011500, AALP_AA7G012000, AALP_AA7G012100, AALP_AA7G012200, AALP_AA7G013200, AALP_AA7G013900, AALP_AA7G014100, AALP_AA7G014500, AALP_AA7G014700, AALP_AA7G015200, AALP_AA7G015400, AALP_AA7G015600, AALP_AA7G016000, AALP_AA7G016100, AALP_AA7G016400, AALP_AA7G016600,
AALP_AA7G017500, AALP_AA7G018300, AALP_AA7G018700, AALP_AA7G019000, AALP_AA7G019300, AALP_AA7G019700, AALP_AA7G019800, AALP_AA7G021000, AALP_AA7G021700, AALP_AA7G022000, AALP_AA7G022400, AALP_AA7G022700, AALP_AA7G024000, AALP_AA7G024100, AALP_AA7G024300, AALP_AA7G024400, AALP_AA7G024500, AALP_AA7G025800, AALP_AA7G025900, AALP_AA7G026200, AALP_AA7G027300, AALP_AA7G027400, AALP_AA7G027900, AALP_AA7G029100, AALP_AA7G029500,
AALP_AA7G030100, AALP_AA7G030500, AALP_AA7G030800, AALP_AA7G031200, AALP_AA7G031400, AALP_AA7G032400, AALP_AA7G032900, AALP_AA7G033600, AALP_AA7G034700, AALP_AA7G035400, AALP_AA7G036100, AALP_AA7G036200, AALP_AA7G036500, AALP_AA7G038900, AALP_AA7G040900, AALP_AA7G041000, AALP_AA7G041100, AALP_AA7G042100, AALP_AA7G042400, AALP_AA7G043000, AALP_AA7G043100, AALP_AA7G043300, AALP_AA7G044000, AALP_AA7G044200, AALP_AA7G045300,
AALP_AA7G045800, AALP_AA7G046300, AALP_AA7G046600, AALP_AA7G046700, AALP_AA7G046800, AALP_AA7G047000, AALP_AA7G047400, AALP_AA7G049300, AALP_AA7G050000, AALP_AA7G050100, AALP_AA7G050200, AALP_AA7G050300, AALP_AA7G050400, AALP_AA7G052200, AALP_AA7G054000, AALP_AA7G054100, AALP_AA7G054700, AALP_AA7G055000, AALP_AA7G055200, AALP_AA7G055600, AALP_AA7G056600, AALP_AA7G057000, AALP_AA7G057800, AALP_AA7G059100, AALP_AA7G059200,
AALP_AA7G060700, AALP_AA7G061000, AALP_AA7G061200, AALP_AA7G061600, AALP_AA7G062400, AALP_AA7G063200, AALP_AA7G063400, AALP_AA7G066000, AALP_AA7G066500, AALP_AA7G067000, AALP_AA7G067100, AALP_AA7G067400, AALP_AA7G067700, AALP_AA7G069200, AALP_AA7G069700, AALP_AA7G070300, AALP_AA7G070800, AALP_AA7G072400, AALP_AA7G072500, AALP_AA7G072600, AALP_AA7G072800, AALP_AA7G073000, AALP_AA7G073100, AALP_AA7G073400, AALP_AA7G073700,
AALP_AA7G073800, AALP_AA7G074100, AALP_AA7G074200, AALP_AA7G074900, AALP_AA7G075400, AALP_AA7G075900, AALP_AA7G076200, AALP_AA7G076700, AALP_AA7G078200, AALP_AA7G078400, AALP_AA7G079200, AALP_AA7G079300, AALP_AA7G079500, AALP_AA7G079600, AALP_AA7G080500, AALP_AA7G080600, AALP_AA7G080900, AALP_AA7G081400, AALP_AA7G082200, AALP_AA7G082700, AALP_AA7G082900, AALP_AA7G083100, AALP_AA7G085100, AALP_AA7G085200, AALP_AA7G085700,
AALP_AA7G086200, AALP_AA7G086400, AALP_AA7G086900, AALP_AA7G087000, AALP_AA7G088000, AALP_AA7G088400, AALP_AA7G089400, AALP_AA7G089700, AALP_AA7G090900, AALP_AA7G091500, AALP_AA7G091600, AALP_AA7G092000, AALP_AA7G092600, AALP_AA7G092800, AALP_AA7G092900, AALP_AA7G093200, AALP_AA7G094500, AALP_AA7G094600, AALP_AA7G094700, AALP_AA7G095700, AALP_AA7G096000, AALP_AA7G096200, AALP_AA7G096800, AALP_AA7G097700, AALP_AA7G097800,
AALP_AA7G098000, AALP_AA7G098600, AALP_AA7G099000, AALP_AA7G099600, AALP_AA7G099900, AALP_AA7G100600, AALP_AA7G101100, AALP_AA7G102300, AALP_AA7G102800, AALP_AA7G104800, AALP_AA7G105000, AALP_AA7G105200, AALP_AA7G105500, AALP_AA7G105600, AALP_AA7G106300, AALP_AA7G106800, AALP_AA7G106900, AALP_AA7G107700, AALP_AA7G109000, AALP_AA7G109100, AALP_AA7G111300, AALP_AA7G112200, AALP_AA7G113300, AALP_AA7G113400, AALP_AA7G113500,
AALP_AA7G113600, AALP_AA7G114300, AALP_AA7G115900, AALP_AA7G116300, AALP_AA7G116900, AALP_AA7G117200, AALP_AA7G117800, AALP_AA7G117900, AALP_AA7G119200, AALP_AA7G119400, AALP_AA7G119600, AALP_AA7G120300, AALP_AA7G122200, AALP_AA7G124100, AALP_AA7G124600, AALP_AA7G125300, AALP_AA7G126000, AALP_AA7G126800, AALP_AA7G127200, AALP_AA7G128200, AALP_AA7G129000, AALP_AA7G129100, AALP_AA7G129200, AALP_AA7G129300, AALP_AA7G131100,
AALP_AA7G131300, AALP_AA7G132300, AALP_AA7G132400, AALP_AA7G132500, AALP_AA7G132800, AALP_AA7G132900, AALP_AA7G133200, AALP_AA7G133500, AALP_AA7G133700, AALP_AA7G134100, AALP_AA7G134400, AALP_AA7G135200, AALP_AA7G135700, AALP_AA7G135800, AALP_AA7G136400, AALP_AA7G136800, AALP_AA7G137100, AALP_AA7G137800, AALP_AA7G138900, AALP_AA7G139500, AALP_AA7G139900, AALP_AA7G141000, AALP_AA7G141100, AALP_AA7G141300, AALP_AA7G141400,
AALP_AA7G141600, AALP_AA7G142200, AALP_AA7G142500, AALP_AA7G143300, AALP_AA7G143500, AALP_AA7G143700, AALP_AA7G143900, AALP_AA7G146400, AALP_AA7G146900, AALP_AA7G149400, AALP_AA7G150100, AALP_AA7G150400, AALP_AA7G150600, AALP_AA7G151600, AALP_AA7G152200, AALP_AA7G152400, AALP_AA7G152500, AALP_AA7G152700, AALP_AA7G153300, AALP_AA7G154000, AALP_AA7G154200, AALP_AA7G154500, AALP_AA7G154700, AALP_AA7G156000, AALP_AA7G156700,
AALP_AA7G157500, AALP_AA7G158100, AALP_AA7G158200, AALP_AA7G158300, AALP_AA7G158500, AALP_AA7G158800, AALP_AA7G159600, AALP_AA7G160000, AALP_AA7G160900, AALP_AA7G161200, AALP_AA7G161600, AALP_AA7G161700, AALP_AA7G162100, AALP_AA7G162500, AALP_AA7G162700, AALP_AA7G162900, AALP_AA7G163400, AALP_AA7G164500, AALP_AA7G165000, AALP_AA7G165300, AALP_AA7G165400, AALP_AA7G166500, AALP_AA7G167600, AALP_AA7G168900, AALP_AA7G169200,
AALP_AA7G169300, AALP_AA7G170500, AALP_AA7G170700, AALP_AA7G171500, AALP_AA7G172500, AALP_AA7G172600, AALP_AA7G172700, AALP_AA7G173000, AALP_AA7G173100, AALP_AA7G173600, AALP_AA7G174600, AALP_AA7G174800, AALP_AA7G175000, AALP_AA7G175200, AALP_AA7G175300, AALP_AA7G176200, AALP_AA7G176400, AALP_AA7G176500, AALP_AA7G177000, AALP_AA7G177600, AALP_AA7G177700, AALP_AA7G178400, AALP_AA7G178600, AALP_AA7G178800, AALP_AA7G178900,
AALP_AA7G180500, AALP_AA7G181000, AALP_AA7G182300, AALP_AA7G182400, AALP_AA7G182600, AALP_AA7G183100, AALP_AA7G183200, AALP_AA7G183900, AALP_AA7G184700, AALP_AA7G185000, AALP_AA7G185200, AALP_AA7G187100, AALP_AA7G187800, AALP_AA7G187900, AALP_AA7G188100, AALP_AA7G188200, AALP_AA7G188800, AALP_AA7G189100, AALP_AA7G189800, AALP_AA7G191400, AALP_AA7G191900, AALP_AA7G192400, AALP_AA7G193300, AALP_AA7G193400, AALP_AA7G195000,
AALP_AA7G196700, AALP_AA7G198700, AALP_AA7G199500, AALP_AA7G199700, AALP_AA7G200100, AALP_AA7G200400, AALP_AA7G200600, AALP_AA7G201800, AALP_AA7G201900, AALP_AA7G202100, AALP_AA7G202400, AALP_AA7G202700, AALP_AA7G203200, AALP_AA7G205600, AALP_AA7G206500, AALP_AA7G206800, AALP_AA7G207300, AALP_AA7G207400, AALP_AA7G207700, AALP_AA7G207800, AALP_AA7G209400, AALP_AA7G209700, AALP_AA7G210500, AALP_AA7G211000, AALP_AA7G211200,
AALP_AA7G211400, AALP_AA7G211800, AALP_AA7G211900, AALP_AA7G213100, AALP_AA7G213300, AALP_AA7G214000, AALP_AA7G214300, AALP_AA7G214400, AALP_AA7G215900, AALP_AA7G216000, AALP_AA7G216100, AALP_AA7G216500, AALP_AA7G216700, AALP_AA7G216900, AALP_AA7G217000, AALP_AA7G217700, AALP_AA7G217900, AALP_AA7G218100, AALP_AA7G218200, AALP_AA7G218800, AALP_AA7G219200, AALP_AA7G220700, AALP_AA7G221300, AALP_AA7G221400, AALP_AA7G221500,
AALP_AA7G221600, AALP_AA7G222200, AALP_AA7G222300, AALP_AA7G222400, AALP_AA7G222600, AALP_AA7G222800, AALP_AA7G223000, AALP_AA7G223200, AALP_AA7G223300, AALP_AA7G223600, AALP_AA7G227700, AALP_AA7G228900, AALP_AA7G229000, AALP_AA7G229200, AALP_AA7G229500, AALP_AA7G229600, AALP_AA7G229900, AALP_AA7G230100, AALP_AA7G230200, AALP_AA7G230400, AALP_AA7G230600, AALP_AA7G230900, AALP_AA7G231700, AALP_AA7G231800, AALP_AA7G232000,
AALP_AA7G233200, AALP_AA7G234300, AALP_AA7G235600, AALP_AA7G236000, AALP_AA7G236700, AALP_AA7G237200, AALP_AA7G237300, AALP_AA7G237800, AALP_AA7G238700, AALP_AA7G239000, AALP_AA7G239500, AALP_AA7G239600, AALP_AA7G239800, AALP_AA7G240400, AALP_AA7G241000, AALP_AA7G241200, AALP_AA7G241800, AALP_AA7G241900, AALP_AA7G242200, AALP_AA7G242600, AALP_AA7G243400, AALP_AA7G243500, AALP_AA7G243600, AALP_AA7G244700, AALP_AA7G245000,
AALP_AA7G245700, AALP_AA7G246000, AALP_AA7G248800, AALP_AA7G248900, AALP_AA7G249300, AALP_AA7G249700, AALP_AA7G250200, AALP_AA7G250800, AALP_AA7G251200, AALP_AA7G251500, AALP_AA7G251800, AALP_AA7G252700, AALP_AA7G252800, AALP_AA7G253400, AALP_AA7G253600, AALP_AA7G254500, AALP_AA7G255100, AALP_AA7G255400, AALP_AA7G255500, AALP_AA7G257100, AALP_AA7G257500, AALP_AA7G259100, AALP_AA7G259200, AALP_AA7G259500, AALP_AA7G259900,
AALP_AA7G260800, AALP_AA7G260900, AALP_AA7G262100, AALP_AA7G262200, AALP_AA7G262300, AALP_AA7G262500, AALP_AA7G263600, AALP_AA7G263700, AALP_AA7G264000, AALP_AA7G264600, AALP_AA7G265200, AALP_AA7G265400, AALP_AA7G265500, AALP_AA7G266600, AALP_AA7G266900, AALP_AA7G267100, AALP_AA7G267500, AALP_AA7G267900, AALP_AA7G268300, AALP_AA7G268400, AALP_AA7G269500, AALP_AA7G269700, AALP_AA7G269800, AALP_AA7G270100, AALP_AA7G271700,
AALP_AA7G272300, AALP_AA7G272400, AALP_AA7G273900, AALP_AA7G274100, AALP_AA7G274200, AALP_AA7G274400, AALP_AA7G275200, AALP_AA7G275800, AALP_AA7G276500, AALP_AA7G276800, AALP_AA7G277400, AALP_AA7G277600, AALP_AA7G277700, AALP_AA7G278000, AALP_AA7G279100, AALP_AA7G279400, AALP_AA7G279600, AALP_AA8G000400, AALP_AA8G003100, AALP_AA8G003400, AALP_AA8G004000, AALP_AA8G004600, AALP_AA8G005800, AALP_AA8G005900, AALP_AA8G006200,
AALP_AA8G006400, AALP_AA8G006800, AALP_AA8G007200, AALP_AA8G007800, AALP_AA8G008100, AALP_AA8G008800, AALP_AA8G010100, AALP_AA8G010200, AALP_AA8G010400, AALP_AA8G011000, AALP_AA8G011100, AALP_AA8G011800, AALP_AA8G013700, AALP_AA8G013900, AALP_AA8G014500, AALP_AA8G014900, AALP_AA8G015000, AALP_AA8G015400, AALP_AA8G015500, AALP_AA8G016000, AALP_AA8G016200, AALP_AA8G017000, AALP_AA8G017100, AALP_AA8G017600, AALP_AA8G018300,
AALP_AA8G018800, AALP_AA8G018900, AALP_AA8G019300, AALP_AA8G019400, AALP_AA8G020400, AALP_AA8G020500, AALP_AA8G020600, AALP_AA8G021000, AALP_AA8G021300, AALP_AA8G023300, AALP_AA8G023700, AALP_AA8G024300, AALP_AA8G024400, AALP_AA8G024800, AALP_AA8G026600, AALP_AA8G026700, AALP_AA8G026900, AALP_AA8G027700, AALP_AA8G028500, AALP_AA8G029000, AALP_AA8G029800, AALP_AA8G030100, AALP_AA8G030400, AALP_AA8G031200, AALP_AA8G031700,
AALP_AA8G033200, AALP_AA8G033400, AALP_AA8G033900, AALP_AA8G034100, AALP_AA8G035000, AALP_AA8G037900, AALP_AA8G038000, AALP_AA8G038400, AALP_AA8G038900, AALP_AA8G039100, AALP_AA8G039200, AALP_AA8G039300, AALP_AA8G039500, AALP_AA8G039800, AALP_AA8G040100, AALP_AA8G040200, AALP_AA8G040300, AALP_AA8G040700, AALP_AA8G041300, AALP_AA8G041400, AALP_AA8G042400, AALP_AA8G042700, AALP_AA8G042800, AALP_AA8G042900, AALP_AA8G044700,
AALP_AA8G044900, AALP_AA8G046100, AALP_AA8G046700, AALP_AA8G046900, AALP_AA8G047500, AALP_AA8G048000, AALP_AA8G048600, AALP_AA8G048800, AALP_AA8G048900, AALP_AA8G049000, AALP_AA8G049100, AALP_AA8G049600, AALP_AA8G049900, AALP_AA8G050100, AALP_AA8G050500, AALP_AA8G051300, AALP_AA8G052100, AALP_AA8G052200, AALP_AA8G053900, AALP_AA8G054100, AALP_AA8G054300, AALP_AA8G054400, AALP_AA8G054600, AALP_AA8G056500, AALP_AA8G057900,
AALP_AA8G058300, AALP_AA8G058500, AALP_AA8G058700, AALP_AA8G060000, AALP_AA8G060400, AALP_AA8G060900, AALP_AA8G061100, AALP_AA8G062600, AALP_AA8G063200, AALP_AA8G063400, AALP_AA8G065000, AALP_AA8G065300, AALP_AA8G065600, AALP_AA8G066000, AALP_AA8G066100, AALP_AA8G066700, AALP_AA8G067300, AALP_AA8G067500, AALP_AA8G068900, AALP_AA8G069200, AALP_AA8G069400, AALP_AA8G069900, AALP_AA8G070100, AALP_AA8G070700, AALP_AA8G071400,
AALP_AA8G072400, AALP_AA8G073900, AALP_AA8G074000, AALP_AA8G074700, AALP_AA8G075600, AALP_AA8G075900, AALP_AA8G076700, AALP_AA8G077500, AALP_AA8G078000, AALP_AA8G078400, AALP_AA8G078800, AALP_AA8G078900, AALP_AA8G080600, AALP_AA8G081000, AALP_AA8G081700, AALP_AA8G082000, AALP_AA8G083100, AALP_AA8G084300, AALP_AA8G084400, AALP_AA8G086100, AALP_AA8G086900, AALP_AA8G087600, AALP_AA8G089300, AALP_AA8G089400, AALP_AA8G089500,
AALP_AA8G089700, AALP_AA8G089900, AALP_AA8G090000, AALP_AA8G090700, AALP_AA8G091400, AALP_AA8G091700, AALP_AA8G091900, AALP_AA8G093700, AALP_AA8G094300, AALP_AA8G094400, AALP_AA8G095300, AALP_AA8G095700, AALP_AA8G096000, AALP_AA8G096600, AALP_AA8G096700, AALP_AA8G096900, AALP_AA8G097200, AALP_AA8G097800, AALP_AA8G098500, AALP_AA8G098800, AALP_AA8G100300, AALP_AA8G100500, AALP_AA8G101500, AALP_AA8G101700, AALP_AA8G103300

Regulon: AALP_AA5G005600 targets
